Organism: Xenopus tropicalis

Ligands in cell-cell communication lists:
pnoc: listed by ConnectomeDB2025; inferred from the human pair; PMID 10369464, 10692489, 11097863, 12070757, 12967935, 22827708, 7481766, 8849681

Receptor: oprl1